Amino acid metabolism > glutamate group amino acid biosynthesis > glutamate-derived amino acids > ornithine > N-acetylglutamate synthase
Arabidopsis thaliana, MapMan bin assignment (MapMan store resource 532)

Identifier: 4.1.1.1.1
Parent bin: Amino acid metabolism > glutamate group amino acid biosynthesis > glutamate-derived amino acids > ornithine

Genes assigned to this bin (2):
- NAGS1 (N-acetyl-l-glutamate synthase 1)
- NAGS2 (N-acetyl-l-glutamate synthase 2)
